A KEGG organism pathway
Organism: Caretta caretta (Loggerhead turtle) (Eukaryotes > Animals > Reptiles > Testudines)
Genes are placed on KEGG's reference pathway by orthology. The organism may not use every step.

Interactions and regulation (reference wiring, genes placed by orthology)
* 1-Acyl-sn-glycerol 3-phosphate activates LPAR1 group (LPAR1, LPAR2, LPAR4, LPAR5, 125624101 [LPAR1], 125629675 [LPAR4]).
* LPAR1 group activates GNA12/GNA13.
* GNA12/GNA13 activates ARHGEF1/ARHGEF12.
* ARHGEF1/ARHGEF12 activates RHOA/125628424 [RHOA].
* RHOA/125628424 [RHOA] activates ROCK1/ROCK2 and DIAPH1.
* RHOA/125628424 [RHOA] inhibits RAC1/RAC2/RAC3.
* RAC1/RAC2/RAC3 activates IQGAP1/IQGAP3/IQGAP2, BAIAP2/125627880 [BAIAP2] and PAK1 group (PAK1, PAK2, PAK3, PAK4, PAK5, PAK6).
* RAC1/RAC2/RAC3 inhibits the complex of ABI2 + NCKAP1L/NCKAP1 + CYFIP1/CYFIP2.
* PAK1 group phosphorylates ARHGEF6/ARHGEF7 and LIMK1/LIMK2.
* PAK1 group inhibits MYLK3 group (MYLK3, MYLK2, MYLK4, MYLK, 125626614 [MYLK]) by phosphorylation.
* ARHGEF6/ARHGEF7 activates GIT1 and RAC1/RAC2/RAC3.
* ARHGEF6/ARHGEF7 inhibits ARHGEF1/ARHGEF12.
* GIT1 inhibits PXN.
* MYLK3 group phosphorylates MYL2 group (MYL2, MYL5, MYL7, MYL9, MYL10, MYL11, 125632341 [MYL12], 125632342 [MYL12]).
* LIMK1/LIMK2 inhibits CFL2/CFL1 by phosphorylation.
* The complex of ABI2 + NCKAP1L/NCKAP1 + CYFIP1/CYFIP2 inhibits the complex of WASF1 + 125639526 [C3ORF10]/125639936 [C3ORF10].
* The complex of WASF1 + 125639526 [C3ORF10]/125639936 [C3ORF10] activates ACTR2 group (ACTR2, ACTR3, ARPC1A, ARPC1B, ARPC2, ARPC3, ARPC4, ARPC5L, ARPC5, 125640190 [ACTR2]).
* BAIAP2/125627880 [BAIAP2] activates WASF2.
* WASF2 activates ACTR2 group.
* ROCK1/ROCK2 activates MYL2 group.
* ROCK1/ROCK2 phosphorylates SLC9A1, PIP5K1C group (PIP5K1C, PIP5K1B, PIP4K2B, PIP4K2C, PIP4K2A, PIKFYVE, 125625566 [PIP5K]) and LIMK1/LIMK2.
* ROCK1/ROCK2 inhibits PPP1CC group (PPP1CC, PPP1CB, PPP1CA, PPP1R12B, PPP1R12C) by phosphorylation.
* PIP5K1C group is linked to VCL and ACTN4/ACTN1 via 1-Phosphatidyl-D-myo-inositol 4,5-bisphosphate/1-Phosphatidyl-1D-myo-inositol 3,4-bisphosphate.
* SLC9A1 activates EZR/RDX/MSN.
* PPP1CC group inhibits MYL2 group by dephosphorylation.
* DIAPH1 activates PFN1 group (PFN1, PFN3, PFN4, PFN2, 125626271 [PFN], 125635300 [PFN]).
* CXCL12 activates CXCR4.
* CXCR4 activates GNA12/GNA13.
* F2 activates F2R.
* F2R activates GNA12/GNA13.
* INS activates INSRR group (INSRR, EGFR, FGFR1, FGFR2, FGFR3, FGFR4, PDGFRA, PDGFRB).
* INSRR group activates SOS1/SOS2.
* SOS1/SOS2 activates HRAS group (HRAS, KRAS, NRAS, RRAS, RRAS2, MRAS, 125628281 [KRAS]).
* HRAS group activates ARAF group (ARAF, BRAF, RAF1, MOS), PIK3CD group (PIK3CD, PIK3CA, PIK3CB, PIK3R2, PIK3R1, PIK3R3, 125628531 [PIK3CA_B_D]) and ARHGEF6.
* ARAF group phosphorylates MAP2K1/MAP2K2.
* MAP2K1/MAP2K2 phosphorylates MAPK1/MAPK3.
* MAPK1/MAPK3 inhibits ROCK1/ROCK2 by phosphorylation.
* ARHGEF6 activates RAC1/RAC2/RAC3.
* EGF group (EGF, FGF1, FGF2, FGF17, FGF22, FGF6, FGF9, FGF5, FGF20, FGF10, FGF3, FGF4, FGF8, FGF18, FGF16, FGF7, FGF19, FGF21, FGF23, PDGFA, PDGFB, PDGFD, PDGFC, 125636060 [FGF]) activates INSRR group.
* FN1 activates ITGA1 group (ITGA1, ITGA2, ITGA2B, ITGA3, ITGA4, ITGA5, ITGA6, ITGA7, ITGA8, ITGA9, ITGA10, ITGA11, ITGAV, ITGAL, ITGB1, ITGB2, ITGB3, ITGB4, ITGB5, ITGB6, ITGB7, ITGB8).
* ITGA1 group activates SRC and the complex of CRKL/CRK/125638297 [CRK] + BCAR1 + PTK2.
* SRC phosphorylates ARHGAP35.
* ARHGAP35 inhibits RHOA/125628424 [RHOA].
* The complex of CRKL/CRK/125638297 [CRK] + BCAR1 + PTK2 activates DOCK1.
* DOCK1 activates RAC1/RAC2/RAC3.
* Acetylcholine activates BDKRB2 group (BDKRB2, CHRM1, CHRM2, CHRM3, CHRM4, CHRM5).
* BDKRB2 group activates GNG14.
* GNG14 activates FGD1/FGD3 and PAK1 group.
* FGD1/FGD3 activates CDC42.
* CDC42 activates PAK1 group, IQGAP1/IQGAP3/IQGAP2, DIAPH3 and WASL.
* DIAPH3 activates BAIAP2/125627880 [BAIAP2].
* BAIAP2/125627880 [BAIAP2] activates ENAH.
* WASL activates ACTR2 group.
* KNG1 activates BDKRB2 group.
* C5 group (C5, C6, C7, C8A, C8B, C8G, C9) activates AKT2/AKT3/AKT1.
* AKT2/AKT3/AKT1 activates RGCC/125642987 [RGCC] by phosphorylation.
* RGCC/125642987 [RGCC] activates RHOA/125628424 [RHOA].
* VAV2/VAV1/VAV3 is linked to PIK3CD group via Phosphatidylinositol-3,4,5-trisphosphate.
* VAV2/VAV1/VAV3 activates RAC1/RAC2/RAC3.
* APC2/APC activates SPATA13/ARHGEF4.
* SPATA13/ARHGEF4 activates RAC1/RAC2/RAC3.
* ACTG1 group (ACTG1, ACTL8, ACTBL2, ACTRT3, ACTB, 125631072 [ACTB_G1], 125643424 [ACTB_G1], 125643988 [ACTB_G1], 125644321 [ACTB_G1]) binds ACTR2 group.
* CYRIB/CYRIA/125624703 [CYRI] inhibits RAC1/RAC2/RAC3.
* ACTG1 group binds CFL2/CFL1, PFN1 group and TMSB4X/125634789 [TMSB4].
* SSH1/SSH2/SSH3 dephosphorylates CFL2/CFL1.
* MYH10 group (MYH10, MYH9, MYH11, 125627924 [MYH9s]) binds ACTG1 group and MYL2 group.
* VCL is linked to PIP5K1C group via 1-Phosphatidyl-D-myo-inositol 4,5-bisphosphate/1-Phosphatidyl-1D-myo-inositol 3,4-bisphosphate.
* PIP5K1C group inhibits GSN/SCIN.

Genes
* 125625566: phosphatidylinositol 4-phosphate 5-kinase type-1 alpha isoform X1 [K00889; EC 2.7.1.68]
* PIP5K1C (125627234): phosphatidylinositol 4-phosphate 5-kinase type-1 gamma isoform X1 [K00889; EC 2.7.1.68]
* PIP5K1B (125637360): phosphatidylinositol 4-phosphate 5-kinase type-1 beta isoform X1 [K00889; EC 2.7.1.68]
* MYLK3 (125620794): myosin light chain kinase 3 isoform X1 [K00907; EC 2.7.11.18]
* MYLK2 (125622373): myosin light chain kinase 2, skeletal/cardiac muscle isoform X1 [K00907; EC 2.7.11.18]
* 125626614: myosin light chain kinase, smooth muscle-like [K00907; EC 2.7.11.18]
* MYLK4 (125632076): LOW QUALITY PROTEIN: myosin light chain kinase family member 4 [K00907; EC 2.7.11.18]
* MYLK (125644702): myosin light chain kinase, smooth muscle isoform X1 [K00907; EC 2.7.11.18]
* PIP4K2B (125626916): phosphatidylinositol 5-phosphate 4-kinase type-2 beta [K00920; EC 2.7.1.149]
* PIP4K2C (125627753): phosphatidylinositol 5-phosphate 4-kinase type-2 gamma [K00920; EC 2.7.1.149]
* PIP4K2A (125631356): phosphatidylinositol 5-phosphate 4-kinase type-2 alpha isoform X1 [K00920; EC 2.7.1.149]
* PIKFYVE (125644790): 1-phosphatidylinositol 3-phosphate 5-kinase isoform X1 [K00921; EC 2.7.1.150]
* PIK3CD (125624203): phosphatidylinositol 4,5-bisphosphate 3-kinase catalytic subunit delta isoform [K00922; EC 2.7.1.153]
* 125628531: phosphatidylinositol 4,5-bisphosphate 3-kinase catalytic subunit alpha isoform-like [K00922; EC 2.7.1.153]
* PIK3CA (125642142): phosphatidylinositol 4,5-bisphosphate 3-kinase catalytic subunit alpha isoform isoform X1 [K00922; EC 2.7.1.153]
* PIK3CB (125642447): phosphatidylinositol 4,5-bisphosphate 3-kinase catalytic subunit beta isoform isoform X1 [K00922; EC 2.7.1.153]
* F2 (125638166): prothrombin isoform X1 [K01313; EC 3.4.21.5]
* APC2 (125627354): adenomatous polyposis coli protein 2 isoform X1 [K02085]
* APC (125636535): adenomatous polyposis coli protein isoform X1 [K02085]
* PIK3R2 (125626958): phosphatidylinositol 3-kinase regulatory subunit beta isoform X1 [K02649]
* PIK3R1 (125636597): phosphatidylinositol 3-kinase regulatory subunit alpha isoform X1 [K02649]
* PIK3R3 (125640830): phosphatidylinositol 3-kinase regulatory subunit gamma isoform X1 [K02649]
* HRAS (125637699): GTPase HRas [K02833]
* SOS1 (125633300): son of sevenless homolog 1 isoform X1 [K03099]
* SOS2 (125637809): son of sevenless homolog 2 isoform X1 [K03099]
* KNG1 (125642182): kininogen-1 [K03898]
* F2R (125636461): proteinase-activated receptor 1 [K03914]
* BDKRB2 (125638383): B2 bradykinin receptor [K03916]
* C5 (125623654): complement C5 [K03994]
* C6 (125637177): complement component 6 [K03995]
* C7 (125637197): complement component 7 [K03996]
* C8A (125641304): complement component 8 subunit alpha [K03997]
* C8B (125641820): complement component 8 subunit beta [K03998]
* C8G (125623456): complement component 8 subunit gamma [K03999]
* C9 (125636569): complement component 9 [K04000]
* CHRM1 (125639983): muscarinic acetylcholine receptor M1 [K04129]
* CHRM2 (125626850): muscarinic acetylcholine receptor M2 [K04130]
* CHRM3 (125633861): muscarinic acetylcholine receptor M3 [K04131]
* CHRM4 (125638652): muscarinic acetylcholine receptor M4 isoform X1 [K04132]
* CHRM5 (125638621): muscarinic acetylcholine receptor M5 [K04133]
* CXCR4 (125645168): C-X-C chemokine receptor type 4 [K04189]
* 125629675: lysophosphatidic acid receptor 6-like [K04275]
* LPAR4 (125642984): lysophosphatidic acid receptor 4 [K04275]
* 125624101: lysophosphatidic acid receptor 3-like [K04289]
* LPAR1 (125636994): lysophosphatidic acid receptor 1 isoform X1 [K04289]
* LPAR2 (125627640): lysophosphatidic acid receptor 2 [K04291]
* GNA12 (125643747): guanine nucleotide-binding protein subunit alpha-12 [K04346]
* GNG14 (125627779): putative guanine nucleotide-binding protein G(I)/G(S)/G(O) subunit gamma-14 [K04347]
* EGF (125635272): epidermal growth factor [K04357]
* FGF17 (125626259): fibroblast growth factor [K04358]
* FGF22 (125627136): fibroblast growth factor [K04358]
* FGF6 (125630317): fibroblast growth factor [K04358]
* FGF9 (125634637): fibroblast growth factor [K04358]
* FGF5 (125635772): fibroblast growth factor [K04358]
* FGF20 (125635875): fibroblast growth factor [K04358]
* 125636060: fibroblast growth factor [K04358]
* FGF10 (125637199): fibroblast growth factor [K04358]
* FGF3 (125638330): fibroblast growth factor [K04358]
* FGF4 (125638417): fibroblast growth factor [K04358]
* FGF8 (125640403): fibroblast growth factor [K04358]
* FGF18 (125641754): fibroblast growth factor [K04358]
* FGF16 (125642543): fibroblast growth factor [K04358]
* FGF7 (125643279): fibroblast growth factor [K04358]
* PDGFA (125643930): platelet-derived growth factor subunit A [K04359]
* EGFR (125631817): epidermal growth factor receptor isoform X1 [K04361; EC 2.7.10.1]
* FGFR1 (125626448): LOW QUALITY PROTEIN: fibroblast growth factor receptor 1 [K04362; EC 2.7.10.1]
* PDGFRA (125635912): platelet-derived growth factor receptor alpha [K04363; EC 2.7.10.1]
* BRAF (125626994): serine/threonine-protein kinase B-raf isoform X1 [K04365; EC 2.7.11.1]
* RAF1 (125640538): RAF proto-oncogene serine/threonine-protein kinase isoform X1 [K04366; EC 2.7.11.1]
* MOS (125632468): proto-oncogene serine/threonine-protein kinase mos [K04367; EC 2.7.11.1]
* MAP2K1 (125644013): dual specificity mitogen-activated protein kinase kinase 1 isoform X1 [K04368; EC 2.7.12.2]
* MAP2K2 (125627064): dual specificity mitogen-activated protein kinase kinase 2 [K04369; EC 2.7.12.2]
* MAPK1 (125623233): mitogen-activated protein kinase 1 isoform X1 [K04371; EC 2.7.11.24]
* MAPK3 (125638210): mitogen-activated protein kinase 3 [K04371; EC 2.7.11.24]
* RAC1 (125643452): ras-related C3 botulinum toxin substrate 1 [K04392]
* CDC42 (125624339): cell division control protein 42 homolog isoform X1 [K04393]
* PAK1 (125632317): serine/threonine-protein kinase PAK 1 [K04409; EC 2.7.11.1]
* PAK2 (125642532): serine/threonine-protein kinase PAK 2 isoform X1 [K04410; EC 2.7.11.1]
* CRKL (125623040): C-crk adapter molecule crk [K04438]
* CRK (125623828): C-crk adapter molecule crk [K04438]
* 125638297: C-crk adapter molecule crk [K04438]
* AKT2 (125628110): RAC-beta serine/threonine-protein kinase isoform X1 [K04456; EC 2.7.11.1]
* AKT3 (125633846): RAC-gamma serine/threonine-protein kinase isoform X1 [K04456; EC 2.7.11.1]
* AKT1 (125638191): RAC-alpha serine/threonine-protein kinase isoform X1 [K04456; EC 2.7.11.1]
* 125628424: transforming protein RhoA-like isoform X1 [K04513]
* RHOA (125639525): transforming protein RhoA isoform X1 [K04513]
* ROCK1 (125632360): rho-associated protein kinase 1 isoform X1 [K04514; EC 2.7.11.39]
* INS (125638588): insulin [K04526]
* GNA13 (125621745): guanine nucleotide-binding protein subunit alpha-13 isoform X1 [K04639]
* INSRR (125625859): insulin receptor-related protein [K05086; EC 2.7.10.1]
* PDGFRB (125640811): platelet-derived growth factor receptor beta [K05089; EC 2.7.10.1]
* FGFR2 (125640041): fibroblast growth factor receptor 2 isoform X1 [K05093; EC 2.7.10.1]
* FGFR3 (125636247): fibroblast growth factor receptor 3 isoform X1 [K05094; EC 2.7.10.1]
* FGFR4 (125641258): fibroblast growth factor receptor 4 isoform X1 [K05095; EC 2.7.10.1]
* PDGFD (125634000): platelet derived growth factor C/D [K05450]
* PDGFC (125635610): platelet derived growth factor C/D [K05450]
* BAIAP2 (125621707): brain-specific angiogenesis inhibitor 1-associated protein 2 isoform X1 [K05627]
* 125627880: brain-specific angiogenesis inhibitor 1-associated protein 2-like isoform X1 [K05627]
* ACTG1 (125621162): actin, cytoplasmic 2 [K05692]
* ACTL8 (125624242): actin-like protein 8 [K05692]
* 125631072: actin, muscle [K05692]
* ACTBL2 (125636901): LOW QUALITY PROTEIN: beta-actin-like protein 2 [K05692]
* ACTRT3 (125642905): actin-related protein T3 [K05692]
* 125643424: actin, cytoplasmic type 5 [K05692]
* ACTB (125643554): actin, cytoplasmic 1 [K05692]
* 125643988: uncharacterized protein LOC125643988 [K05692]
* 125644321: actin, cytoplasmic type 5-like [K05692]
* ACTN4 (125628398): alpha-actinin-4 isoform X1 [K05699]
* ACTN1 (125637611): alpha-actinin-1 isoform X1 [K05699]
* VCL (125640217): vinculin isoform X1 [K05700]
* SRC (125621973): proto-oncogene tyrosine-protein kinase Src isoform X1 [K05704; EC 2.7.10.2]
* FN1 (125644851): fibronectin isoform X1 [K05717]
* ITGAL (125638525): integrin alpha-L [K05718]
* ITGB1 (125631290): integrin beta-1 isoform X1 [K05719]
* FGD1 (125628173): FYVE, RhoGEF and PH domain containing 1 [K05720]
* FGD3 (125639874): FYVE, RhoGEF and PH domain containing 3 [K05722]
* PTK2 (125632875): focal adhesion kinase 1 isoform X1 [K05725; EC 2.7.10.2]
* BCAR1 (125620869): breast cancer anti-estrogen resistance 1 [K05726]
* ARHGEF6 (125642885): Rho guanine nucleotide exchange factor 6 [K05729]
* VAV2 (125623577): guanine nucleotide exchange factor VAV [K05730]
* VAV1 (125627664): guanine nucleotide exchange factor VAV [K05730]
* VAV3 (125641314): guanine nucleotide exchange factor VAV [K05730]
* ARHGAP35 (125628026): glucocorticoid receptor DNA-binding factor 1 [K05732]
* PAK3 (125642537): serine/threonine-protein kinase PAK 3 isoform X1 [K05733; EC 2.7.11.1]
* PAK4 (125628134): serine/threonine-protein kinase PAK 4 isoform X1 [K05734; EC 2.7.11.1]
* PAK6 (125637719): serine/threonine-protein kinase PAK 6 [K05735; EC 2.7.11.1]
* PAK5 (125633379): serine/threonine-protein kinase PAK 5 isoform X1 [K05736; EC 2.7.11.1]
* GIT1 (125623830): G protein-coupled receptor kinase interactor 1 [K05737]
* DIAPH1 (125641567): diaphanous 1 [K05740]
* SLC9A1 (125624820): solute carrier family 9 (sodium/hydrogen exchanger), member 1 [K05742]
* LIMK1 (125623880): LIM domain kinase 1 isoform X1 [K05743; EC 2.7.11.1]
* LIMK2 (125623142): LIM domain kinase 2 isoform X1 [K05744; EC 2.7.11.1]
* DIAPH3 (125637371): diaphanous 3 [K05745]
* ENAH (125633683): enabled [K05746]
* WASF2 (125624627): wiskott-Aldrich syndrome protein family member 2 [K05748]
* CYFIP1 (125640462): cytoplasmic FMR1 interacting protein [K05749]
* CYFIP2 (125641045): cytoplasmic FMR1 interacting protein [K05749]
* NCKAP1L (125629127): NCK-associated protein 1 [K05750]
* NCKAP1 (125644651): NCK-associated protein 1 [K05750]
* ABI2 (125645225): abl interactor 2 [K05751]
* 125639526: probable protein BRICK1 [K05752]
* 125639936: probable protein BRICK1 [K05752]
* WASF1 (125634281): wiskott-Aldrich syndrome protein family member 1 isoform X1 [K05753]
* ARPC5L (125623362): actin related protein 2/3 complex, subunit 5 [K05754]
* ARPC5 (125641075): actin related protein 2/3 complex, subunit 5 [K05754]
* ARPC4 (125639473): actin related protein 2/3 complex, subunit 4 [K05755]
* ARPC3 (125622997): actin related protein 2/3 complex, subunit 3 [K05756]
* ARPC1A (125644217): actin related protein 2/3 complex, subunit 1A/1B [K05757]
* ARPC1B (125644218): actin related protein 2/3 complex, subunit 1A/1B [K05757]
* ARPC2 (125644602): actin related protein 2/3 complex, subunit 2 [K05758]
* 125626271: profilin-2-like [K05759]
* PFN1 (125628756): profilin-1 [K05759]
* PFN3 (125633657): profilin-3 [K05759]
* PFN4 (125634631): profilin-4 [K05759]
* 125635300: profilin-1-like [K05759]
* PFN2 (125642550): profilin-2 [K05759]
* PXN (125623234): paxillin [K05760]
* RDX (125634326): radixin [K05762]
* MSN (125642278): moesin isoform X1 [K05763]
* 125634789: thymosin, beta 4 [K05764]
* TMSB4X (125641243): thymosin, beta 4 [K05764]
* CFL2 (125637630): cofilin-2 isoform X1 [K05765]
* CFL1 (125639529): cofilin-1 isoform X1 [K05765]
* SSH1 (125622926): protein phosphatase Slingshot homolog 1 [K05766; EC 3.1.3.16, 3.1.3.48]
* SSH2 (125623789): protein phosphatase Slingshot homolog 2 isoform X1 [K05766; EC 3.1.3.16, 3.1.3.48]
* SSH3 (125637987): protein phosphatase Slingshot homolog 3 isoform X1 [K05766; EC 3.1.3.16, 3.1.3.48]
* IQGAP3 (125626006): ras GTPase-activating-like protein IQGAP3 [K05767]
* IQGAP2 (125637263): ras GTPase-activating-like protein IQGAP2 isoform X1 [K05767]
* GSN (125623681): gelsolin isoform X1 [K05768]
* SCIN (125631488): scinderin isoform X1 [K05768]
* SPATA13 (125634758): Rho guanine nucleotide exchange factor 4/29 [K05769]
* ARHGEF4 (125643028): Rho guanine nucleotide exchange factor 4/29 [K05769]
* PPP1CC (125622712): serine/threonine-protein phosphatase PP1-gamma catalytic subunit [K06269; EC 3.1.3.16]
* PPP1CB (125633732): serine/threonine-protein phosphatase PP1-beta catalytic subunit isoform X1 [K06269; EC 3.1.3.16]
* PPP1CA (125638317): serine/threonine-protein phosphatase PP1-alpha catalytic subunit [K06269; EC 3.1.3.16]
* ITGB2 (125644690): integrin beta-2 isoform X1 [K06464]
* ITGA2B (125626580): LOW QUALITY PROTEIN: integrin alpha-IIb [K06476]
* ITGA1 (125637167): integrin alpha-1 [K06480]
* ITGA2 (125637166): integrin alpha-2 isoform X1 [K06481]
* ITGA3 (125626591): integrin alpha-3 isoform X1 [K06482]
* ITGA4 (125644990): LOW QUALITY PROTEIN: integrin alpha-4 [K06483]
* ITGA5 (125627538): integrin alpha-5 isoform X1 [K06484]
* ITGA6 (125644516): integrin alpha-6 isoform X1 [K06485]
* ITGAV (125644808): integrin alpha-V [K06487]
* ITGB3 (125626836): integrin beta-3 [K06493]
* ITGB4 (125621351): integrin beta-4 isoform X1 [K06525]
* ITGA7 (125627428): LOW QUALITY PROTEIN: integrin alpha-7 [K06583]
* ITGA8 (125631391): integrin alpha 8 [K06584]
* ITGA9 (125631788): integrin alpha 9 [K06585]
* ITGA10 (125625971): integrin alpha 10 [K06586]
* ITGA11 (125644032): integrin alpha 11 [K06587]
* ITGB5 (125644705): integrin beta 5 [K06588]
* ITGB6 (125645095): integrin beta-6 [K06589]
* ITGB7 (125629345): LOW QUALITY PROTEIN: integrin beta-7 [K06590]
* ITGB8 (125631511): integrin beta-8 isoform X1 [K06591]
* ARHGEF12 (125625518): Rho guanine nucleotide exchange factor 12 [K07532]
* KRAS (125624971): GTPase KRas isoform X1 [K07827]
* 125628281: GTPase HRas-like [K07827]
* NRAS (125625144): GTPase NRas [K07828]
* RRAS (125628495): ras-related protein R-Ras [K07830]
* RRAS2 (125639064): ras-related protein R-Ras2 isoform X1 [K07830]
* MRAS (125644951): ras-related protein M-Ras [K07831]
* RAC2 (125628407): ras-related C3 botulinum toxin substrate 2 isoform X1 [K07860]
* RAC3 (125621189): ras-related C3 botulinum toxin substrate 3 [K07861]
* EZR (125634017): ezrin [K08007]
* LPAR5 (125630240): lysophosphatidic acid receptor 5 [K08390]
* ARAF (125628410): serine/threonine-protein kinase A-Raf [K08845; EC 2.7.11.1]
* CXCL12 (125640086): C-X-C motif chemokine 12 [K10031]
* MYL2 (125623103): myosin regulatory light chain 2, ventricular/cardiac muscle isoform isoform X1 [K10351]
* MYH10 (125621872): myosin-10 isoform X1 [K10352]
* 125627924: myosin-10-like isoform X1 [K10352]
* MYH9 (125628142): myosin-9 [K10352]
* MYH11 (125643315): myosin-11 isoform X1 [K10352]
* PPP1R12B (125625093): protein phosphatase 1 regulatory subunit 12B [K12329]
* ARHGEF1 (125625711): Rho guanine nucleotide exchange factor 1 [K12330]
* MYL5 (125637243): myosin light chain 5 [K12753]
* MYL7 (125626442): myosin regulatory light chain 2, atrial isoform [K12754]
* MYL9 (125622365): myosin regulatory light polypeptide 9 [K12755]
* MYL10 (125624016): myosin regulatory light chain 10 [K12756]
* 125632341: myosin regulatory light chain 2, smooth muscle minor isoform [K12757]
* 125632342: myosin regulatory light chain 12B-like [K12757]
* MYL11 (125638959): myosin regulatory light chain 2, skeletal muscle isoform [K12758]
* DOCK1 (125639584): dedicator of cytokinesis protein 1 [K13708]
* ARHGEF7 (125638950): Rho guanine nucleotide exchange factor 7 [K13710]
* IQGAP1 (125643419): ras GTPase-activating-like protein IQGAP1 isoform X1 [K16848]
* ACTR2 (125633436): actin-related protein 2 isoform X1 [K17260]
* 125640190: actin-related protein 2-B-like [K17260]
* PDGFB (125629091): platelet-derived growth factor subunit B [K17386]
* ROCK2 (125634574): rho-associated protein kinase 2 isoform X1 [K17388; EC 2.7.11.39]
* PPP1R12C (125627872): protein phosphatase 1 regulatory subunit 12C [K17457]
* FGF1 (125641631): fibroblast growth factor 1 [K18496]
* FGF2 (125635468): fibroblast growth factor 2 [K18497]
* ACTR3 (125644776): actin-related protein 3 isoform X1 [K18584]
* FGF23 (125630324): fibroblast growth factor 23 [K22428]
* FGF21 (125627909): fibroblast growth factor 21 [K22429]
* FGF19 (125638957): fibroblast growth factor 19 [K22603]
* WASL (125630668): neural Wiskott-Aldrich syndrome protein [K23612]
* RGCC (125637153): regulator of cell cycle RGCC [K26108]
* 125642987: regulator of cell cycle RGCC [K26108]
* 125624703: CYFIP-related Rac1 interactor [K27976]
* CYRIB (125632843): CYFIP-related Rac1 interactor [K27976]
* CYRIA (125634585): CYFIP-related Rac1 interactor [K27976]

Name of this pathway: Regulation of actin cytoskeleton - Caretta caretta (Loggerhead turtle)
KEGG pathway ccay04810
Class: Cellular Processes > Cell motility
